RNA processing > RNA splicing > U6-associated LSm accessory ribonucleoprotein complex > LSm5 component
Arabidopsis thaliana, MapMan bin assignment (Mercator4 X4, Ensembl Plants 39)

Identifier: 16.4.3.5
Parent bin: RNA processing > RNA splicing > U6-associated LSm accessory ribonucleoprotein complex

Genes assigned to this bin (1):
- SAD1 (Small nuclear ribonucleoprotein family protein)
